Organism: Allium sativum
Source: MapMan bin assignment (PLAZA 5.0)

Genes assigned to this bin (2):
- Asa1G03986
- Asa8G03263

MapMan bin: RNA processing > RNA modification > mRNA methylation > N6-methyladenosine demethylation > demethylase (ALKBH10)
Identifier: 16.5.8.3.2
Parent bin: RNA processing > RNA modification > mRNA methylation > N6-methyladenosine demethylation
